Organism: Hoeflea sp. IMCC20628, genome GCF_001011155.1 (Alphaproteobacteria); 8 of 9 orthologous groups of one pathway present.

- SecA, Preprotein translocase subunit SecA (COG0653): IMCC20628_RS22670 (WP_047032097.1, 905 aa)
- SecB, Preprotein translocase subunit SecB (COG1952): IMCC20628_RS20840 (WP_082128263.1, 168 aa)
- SecE, Preprotein translocase subunit SecE (COG0690): IMCC20628_RS11045 (WP_047030267.1, 66 aa)
- SecG, Protein translocase subunit SecG (COG1314): IMCC20628_RS10350 (WP_047030148.1, 129 aa)
- SecY, Preprotein translocase subunit SecY (COG0201): IMCC20628_RS10865 (WP_047030235.1, 447 aa)
- Srp, Signal recognition particle GTPase Srp/Ffh (COG0541): IMCC20628_RS21525 (WP_047031905.1, 525 aa)
- FtsY, Signal recognition particle GTPase FtsY (COG0552): IMCC20628_RS21445 (WP_047031890.1, 547 aa)
- YidC, Membrane protein insertase Oxa1/YidC/SpoIIIJ (COG0706): IMCC20628_RS18495 (WP_047031422.1, 602 aa)
Not found in this genome: Oxa1 (COG1422)

Pathway or system: Sec pathway.
